D-myo-inositol (1,4,5)-trisphosphate biosynthesis

Organism: Zea mays B73
Source: MaizeGDB_E2P2_B73 E2P2 pathway table (computationally predicted pathway/genome database)

Steps:
1. a CDP-diacylglycerol + myo-inositol => a 1-phosphatidyl-1D-myo-inositol + CMP + H+ (EC 2.7.8.11; 2.7.8.11-RXN)
   enzyme: CDP-diacylglycerol--inositol 3-phosphatidyltransferase, encoded by Zm00001eb274200, Zm00001eb389940
2. a 1-phosphatidyl-1D-myo-inositol + ATP => a 1-phosphatidyl-1D-myo-inositol 4-phosphate + ADP + H+ (EC 2.7.1.67; 1-PHOSPHATIDYLINOSITOL-KINASE-RXN)
   enzyme: 1-phosphatidylinositol 4-kinase, encoded by Zm00001eb027210, Zm00001eb087390, Zm00001eb101380, Zm00001eb114410, Zm00001eb128610, Zm00001eb168670, Zm00001eb216400, Zm00001eb278110, Zm00001eb315900, Zm00001eb326430, Zm00001eb332980, Zm00001eb345210, Zm00001eb351220, Zm00001eb352480, Zm00001eb361560, Zm00001eb377950, Zm00001eb380650, Zm00001eb382540, Zm00001eb433200
3. a 1-phosphatidyl-1D-myo-inositol 4-phosphate + ATP => a 1-phosphatidyl-1D-myo-inositol 4,5-bisphosphate + ADP + H+ (EC 2.7.1.68; 2.7.1.68-RXN)
   enzyme: 1-phosphatidylinositol-4-phosphate 5-kinase, encoded by Zm00001eb011460, Zm00001eb017280, Zm00001eb017290, Zm00001eb023920, Zm00001eb037930, Zm00001eb044280, Zm00001eb054190, Zm00001eb054420, Zm00001eb063060, Zm00001eb093110, Zm00001eb100460, Zm00001eb110730, Zm00001eb126050, Zm00001eb176590, Zm00001eb216660, Zm00001eb220840, Zm00001eb229140, Zm00001eb290110, Zm00001eb314720, Zm00001eb320640, Zm00001eb329740, Zm00001eb334880, Zm00001eb389320, Zm00001eb390850, Zm00001eb394480
4. a 1-phosphatidyl-1D-myo-inositol 5-phosphate + ATP => a 1-phosphatidyl-1D-myo-inositol 4,5-bisphosphate + ADP + H+ (EC 2.7.1.149; 2.7.1.149-RXN)
   no enzyme is linked to this step in the database
5. a 1-phosphatidyl-1D-myo-inositol 4,5-bisphosphate + H2O => a 1,2-diacyl-sn-glycerol + D-myo-inositol (1,4,5)-trisphosphate + H+ (EC 3.1.4.11; 3.1.4.11-RXN)
   enzyme: phosphoinositide phospholipase C, encoded by Zm00001eb013380, Zm00001eb111990, Zm00001eb229070, Zm00001eb229100, Zm00001eb394390
   follows step 3

Genes (51): Zm00001eb274200, Zm00001eb389940, Zm00001eb027210, Zm00001eb087390, Zm00001eb101380, Zm00001eb114410, Zm00001eb128610, Zm00001eb168670, Zm00001eb216400, Zm00001eb278110, Zm00001eb315900, Zm00001eb326430, Zm00001eb332980, Zm00001eb345210, Zm00001eb351220, Zm00001eb352480, Zm00001eb361560, Zm00001eb377950, Zm00001eb380650, Zm00001eb382540, Zm00001eb433200, Zm00001eb011460, Zm00001eb017280, Zm00001eb017290, Zm00001eb023920, Zm00001eb037930, Zm00001eb044280, Zm00001eb054190, Zm00001eb054420, Zm00001eb063060, Zm00001eb093110, Zm00001eb100460, Zm00001eb110730, Zm00001eb126050, Zm00001eb176590, Zm00001eb216660, Zm00001eb220840, Zm00001eb229140, Zm00001eb290110, Zm00001eb314720, Zm00001eb320640, Zm00001eb329740, Zm00001eb334880, Zm00001eb389320, Zm00001eb390850, Zm00001eb394480, Zm00001eb013380, Zm00001eb111990, Zm00001eb229070, Zm00001eb229100, Zm00001eb394390

Identifier: PWY-6351
Synonyms: IP3 biosynthesis
Pathway class: Cyclitol Biosynthesis
Linked pathways: D-myo-inositol (1,4,5)-trisphosphate -> D-myo-inositol (1,3,4)-trisphosphate biosynthesis; myo-inositol -> myo-inositol biosynthesis
Evidence in the reference record: computational

Summary (from the reference record of this pathway):
General Background myo-Inositol-containing phospholipids play an important role in the control of cellular functions within eukaryotic cells, being part of the intracellular signal transductions pathways from various regulators, including hormones, neurotransmitters, growth factors, and serum [PMID 164246]. When these regulators interact with their receptors in cell membranes, they induce the hydrolysis of certain phosphoinositides to produce second messenger molecules. A particularly important reaction is the cleavage of 1-phosphatidyl-1D-myo-inositol 4,5-bisphosphate, which produces two important secondary messaengers. One of the cleavage products, D-myo-inositol (1,4,5)-trisphosphate, mobilizes Ca2+ ions from intracellular vesicular stores [PMID 6605482, 6146314] while the other product, 1,2-diacyl-sn-glycerol, activates protein kinase C [PMID 438153, 6232463], resulting in a variety of biochemical and pharmacological responses. The second messengers derived from inositol phospholipids are crucial for initiation of cellular activation, proliferation, differentiation and apoptosis. Variability in the sensitivity of individual receptors to D-myo-inositol (1,4,5)-trisphosphate is a key factor that determines whether transient fluxes of Ca2+ release are destined to remain a localized phenomenon, or instead are recruited to produce calcium waves that sweep across the cell. About This Pathway Phosphatidylinositol is synthesized from CDP-diacylglycerol and myo-inositol by phosphatidylinositol synthase. This compound can be phosphorylated by several kinases. In this pathway, it is converted by phosphatidylinositol 4-kinase enzymes to phosphatidylinositol 4-phosphate, which is phosphorylated again by phosphatidylinositol-4-phosphate 5-kinases to form phosphatidylinositol 4,5-bisphosphate. Even though it has been shown that phosphatidylinositol 4,5-bisphosphate is also synthesized from phosphatidylinositol 5-phosphate [PMID 9367159], it is generally accepted that the majority of the phosphatidylinositol 4,5-bisphosphate in mammalian cells comes from phosphatidylinositol 4-phosphate phosphorylation [PMID 12897244]. The last step in this pathway, which is the most important, is catalyzed by phospholipase C enzymes. These enzymes, acting in response to receptor activation, cleave phosphatidylinositol-4,5-bisphosphate to 1,2-diacylglycerol (DAG) and D-myo-inositol (1,4,5)-trisphosphate (IP3). This signal transduction pathway is common to all eukaryotes, and these enzymes are found from yeast to mammals [PMID 4301226]. However, while yeast only have one or two isoform for each enzyme, mammals have very many isoforms (not all of which are presented here) that are expressed in different tissues and under different circumstances. The presence of so many isoforms enables the transducton of multiple signals without interference in complex networks of signaling cascades that are not yet well understood [PMID 18341203]. For example, humans have at least four isoforms of phosphatidylinositol 4-kinase, four isoforms of phosphatidylinositol-4-phosphate 5-kinase, and eleven isoforms of phospholipase C enzymes that belong to at least six distinct classes [PMID 11395409, 12117804, 17895620].
